Organism: Sphingomonas gilva. Proteins placed by automatic annotation (unreviewed entries).

Sub-pathway: (S)-malate from isocitrate
Step 2 of 2: malate synthase (EC 2.3.3.9). Genes: glcB (D1610_04685, A0A396S368)
  glyoxylate + acetyl-CoA + H2O = (S)-malate + CoA + H(+) [RHEA:18181]

Pathway: glyoxylate cycle (carbohydrate metabolism) in Sphingomonas gilva.
